Pathway: DNA replication - Jatropha curcas (Barbados nut)
KEGG pathway jcu03030
Organism: Jatropha curcas (Barbados nut) (Eukaryotes > Plants > Eudicots > Spurge family)
Derived from the reference map by orthology, which does not show that the pathway is active here.
Class: Genetic Information Processing > Replication and repair

A complex network of interacting proteins and enzymes is required for DNA replication. Generally, DNA replication follows a multistep enzymatic pathway. At the DNA replication fork, a DNA helicase (DnaB or MCM complex) precedes the DNA synthetic machinery and unwinds the duplex parental DNA in cooperation with the SSB or RPA. On the leading strand, replication occurs continuously in a 5 to 3 direction, whereas on the lagging strand, DNA replication occurs discontinuously by synthesis and joining of short Okazaki fragments. In prokaryotes, the leading strand replication apparatus consists of a DNA polymerase (pol III core), a sliding clamp (beta), and a clamp loader (gamma delta complex). The DNA primase (DnaG) is needed to form RNA primers. Normally, during replication of the lagging-strand DNA template, an RNA primer is removed either by an RNase H or by the 5 to 3 exonuclease activity of DNA pol I, and the DNA ligase joins the Okazaki fragments. In eukaryotes, three DNA polymerases (alpha, delta, and epsilon) have been identified. DNA primase forms a permanent complex with DNA polymerase alpha. PCNA and RFC function as a clamp and a clamp loader. FEN 1 and RNase H1 remove the RNA from the Okazaki fragments and DNA ligase I joins the DNA.

## Genes
  105650635: single-stranded DNA-binding protein, mitochondrial [K03111]
  105632923: DNA polymerase I B, chloroplastic/mitochondrial [K02335; EC 2.7.7.7]
  105632665: replication protein A 70 kDa DNA-binding subunit E isoform X1 [K07466]
  RPA1A (105637941): replication protein A 70 kDa DNA-binding subunit A [K07466]
  RPA70B (105640633): replication protein A 70 kDa DNA-binding subunit B [K07466]
  PCNA2 (105631022): proliferating cell nuclear antigen [K04802]
  EMB2411 (105643275): DNA replication ATP-dependent helicase/nuclease JHS1 isoform X1 [K10742; EC 5.6.2.3, 3.1.-.-]
  105647364: flap endonuclease 1 [K04799; EC 3.1.-.-]
  LIG1 (105628016): DNA ligase 1 [K10747; EC 6.5.1.1, 6.5.1.6, 6.5.1.7]
  ICU2 (105639721): DNA polymerase alpha catalytic subunit [K02320; EC 2.7.7.7]
  POLA2 (105644772): DNA polymerase alpha subunit B isoform X1 [K02321]
  EMB2813 (105644837): probable DNA primase large subunit isoform X1 [K02685]
  105645389: DNA polymerase delta catalytic subunit isoform X1 [K02327; EC 2.7.7.7]
  POLD3 (105636001): uncharacterized protein LOC105636001 isoform X1 [K03504]
  POLD4 (105632491): DNA polymerase delta subunit 4 [K03505]
  105637094: DNA polymerase epsilon catalytic subunit A isoform X1 [K02324; EC 2.7.7.7]
  DPB2 (105639135): DNA polymerase epsilon subunit B [K02325; EC 2.7.7.7]
  MCM2 (105647274): DNA replication licensing factor MCM2 isoform X1 [K02540; EC 5.6.2.3]
  MCM3 (105633977): DNA replication licensing factor MCM3 [K02541; EC 5.6.2.3]
  MCM4 (105630109): DNA replication licensing factor MCM4 [K02212; EC 5.6.2.3]
  MCM5 (105633466): DNA replication licensing factor MCM5 [K02209; EC 5.6.2.3]
  MCM6 (105636763): DNA replication licensing factor MCM6 isoform X1 [K02542; EC 5.6.2.3]
  PRL (105642618): DNA replication licensing factor MCM7 [K02210; EC 5.6.2.3]
  RPA32B (105635582): replication protein A 32 kDa subunit B [K10739]
  RPA2 (105637468): replication protein A 32 kDa subunit A isoform X1 [K10739]
  105634695: replication protein A 14 kDa subunit A [K10740]
  RFC1 (105629387): replication factor C subunit 1 isoform X3 [K10754]
  RFC2 (105645859): replication factor C subunit 2 [K10755]
  EMB1968 (105638964): replication factor C subunit 2 isoform X2 [K10755]
  EMB2775 (105632575): replication factor C subunit 3 [K10756]
  105638977: replication factor C subunit 5 [K10756]
  105645071: replication factor C subunit 3 [K10756]
  105640071: uncharacterized protein LOC105640071 [K10756]
  105628877: ribonuclease H2 subunit A [K10743; EC 3.1.26.4]
  105647919: uncharacterized protein C12B10.15c [K10745]
